Vesicle trafficking > post-Golgi trafficking > vesicle tethering > RAB-GTPase activities > B-class RAB GTPase
Helianthus annuus, MapMan bin assignment (PLAZA 5.0)

Identifier: 22.3.4.1.2
Parent bin: Vesicle trafficking > post-Golgi trafficking > vesicle tethering > RAB-GTPase activities

Genes assigned to this bin (6):
- HanXRQChr04g0126311
- HanXRQChr09g0257461
- HanXRQChr11g0329871
- HanXRQChr13g0389841
- HanXRQChr15g0482721
- HanXRQChr15g0486791
